Lipoprotein biosynthesis (diacylglyceryl transfer) in Arsenicicoccus cauae

Class: Protein modification. Proteins placed by automatic annotation (unreviewed entries).

Member: phosphatidylglycerol--prolipoprotein diacylglyceryl transferase (EC 2.5.1.145). Genes: lgt (GGG17_00990, A0A6I3ID40)
  L-cysteinyl-[prolipoprotein] + a 1,2-diacyl-sn-glycero-3-phospho-(1'-sn-glycerol) = an S-1,2-diacyl-sn-glyceryl-L-cysteinyl-[prolipoprotein] + sn-glycerol 1-phosphate + H(+) [RHEA:56712]
